Pathway: Cationic antimicrobial peptide (CAMP) resistance - Lutimonas zeaxanthinifaciens
KEGG pathway luy01503
Organism: Lutimonas zeaxanthinifaciens (Prokaryotes > Bacteria > Bacteroidota > Lutimonas)
The steps and any description are KEGG's general ones. This genome's genes are matched to them by orthology.
Class: Human Diseases > Drug resistance: antimicrobial

Interactions and regulation (reference wiring, genes placed by orthology)
* QZH61_09465 [acrA]/QZH61_10565 [acrA] binds QZH61_09470 [acrB]/QZH61_10560 [acrB].
* The complex of QZH61_09465 [acrA]/QZH61_10565 [acrA] + QZH61_09470 [acrB]/QZH61_10560 [acrB] binds QZH61_01810 [tolC] group (QZH61_01810 [tolC], QZH61_06460 [tolC], QZH61_09460 [tolC], QZH61_14530 [tolC], QZH61_15135 [tolC]).
* lpxA activates KDO2-lipid A.

Genes
* QZH61_05105: N-acetylmuramoyl-L-alanine amidase [K01448; EC 3.5.1.28]
* QZH61_06735: peptidylprolyl isomerase [K03767; EC 5.2.1.8]
* QZH61_09465: efflux RND transporter periplasmic adaptor subunit [K03585]
* QZH61_10565: efflux RND transporter periplasmic adaptor subunit [K03585]
* QZH61_09470: efflux RND transporter permease subunit [K18138]
* QZH61_10560: efflux RND transporter permease subunit [K18138]
* QZH61_01810: TolC family protein [K12340]
* QZH61_06460: TolC family protein [K12340]
* QZH61_09460: TolC family protein [K12340]
* QZH61_14530: TolC family protein [K12340]
* QZH61_15135: ABC transporter substrate binding protein [K12340]
* lpxA (QZH61_08700): acyl-ACP--UDP-N-acetylglucosamine O-acyltransferase [K00677; EC 2.3.1.129]
